Protoporphyrin-IX biosynthesis in Succiniclasticum ruminis DSM 9236

Class: Porphyrin-containing compound metabolism. Proteins placed by automatic annotation (unreviewed entries).

Sub-pathway: 5-aminolevulinate from L-glutamyl-tRNA(Glu)
Step 1 of 2: glutamyl-tRNA reductase (EC 1.2.1.70). Genes: hemA (SAMN05216245_1029, A0A1I1Y729)
  (S)-4-amino-5-oxopentanoate + tRNA(Glu) + NADP(+) = L-glutamyl-tRNA(Glu) + NADPH + H(+) [RHEA:12344]
Step 2 of 2: glutamate-1-semialdehyde 2,1-aminomutase (EC 5.4.3.8). Genes: hemL (SAMN05216245_1025, A0A1I1Y7J9)
  (S)-4-amino-5-oxopentanoate = 5-aminolevulinate [RHEA:14265]

Sub-pathway: coproporphyrinogen-III from 5-aminolevulinate
Step 1 of 4: porphobilinogen synthase (EC 4.2.1.24). Genes: SAMN05216245_1026 (A0A1I1Y7M1)
  2 5-aminolevulinate = porphobilinogen + 2 H2O + H(+) [RHEA:24064]
